Organism: Morus notabilis
Source: PlantRegMap (part 2 of 2)
Method: promoter scan with the factor's binding motif, no further support

Genes with the motif in their promoter, continued:
L484_000425, L484_015616, L484_001643, L484_010432, L484_003234, L484_006313, L484_023588, L484_006438, L484_004094, L484_016956, L484_006426, L484_011341, L484_013211, L484_017555, L484_000959, L484_007600, L484_005443, L484_020923, L484_005163, L484_014978, L484_002603, L484_003986, L484_004465, L484_019161, L484_017207,
L484_013458, L484_023810, L484_024381, L484_008092, L484_023432, L484_012393, L484_004940, L484_023628, L484_012606, L484_009771, L484_003728, L484_003675, L484_015345, L484_000297, L484_014185, L484_027716, L484_000891, L484_005288, L484_008807, L484_016144, L484_008650, L484_027278, L484_025646, L484_008760, L484_019368,
L484_010775, L484_022644, L484_002279, L484_003685, L484_027226, L484_010518, L484_016927, L484_011836, L484_009892, L484_014154, L484_027496, L484_015260, L484_010474, L484_013862, L484_020538, L484_010160, L484_014353, L484_019991, L484_010947, L484_025842, L484_024129, L484_005668, L484_018136, L484_003415, L484_006100,
L484_024302, L484_003716, L484_023769, L484_006703, L484_023358, L484_004457, L484_018416, L484_010738, L484_006243, L484_005920, L484_018471, L484_027953, L484_016407, L484_023336, L484_010985, L484_003413, L484_023900, L484_005478, L484_003786, L484_020339, L484_016110, L484_024566, L484_007708, L484_009995, L484_018953,
L484_000358, L484_005546, L484_024793, L484_014410, L484_009386, L484_026066, L484_002882, L484_003045, L484_024062, L484_011335, L484_005462, L484_025057, L484_003739, L484_004567, Homogentisate, L484_010670, L484_016213, L484_026820, L484_016070, L484_012717, L484_007922, L484_010529, L484_015097, L484_014777, L484_009965,
L484_012905, L484_006417, L484_021955, L484_018426, L484_002466, L484_025066, L484_025033, L484_015017, L484_001053, L484_009712, L484_004263, L484_006136, L484_011939, L484_022833, L484_011753, L484_015673, L484_026005, L484_002987, L484_025155, L484_027523, L484_008663, L484_010595, L484_016259, L484_013808, L484_020182,
L484_021816, L484_010095, L484_023090, L484_002832, L484_011282, L484_013757, L484_025373, L484_003488, L484_005910, L484_006287, L484_026925, L484_012767, L484_000548, L484_004561, L484_019891, L484_005221, L484_009071, L484_007976, L484_011796, L484_012986, L484_013724, L484_005873, L484_002703, L484_016333, L484_010012,
L484_024816, L484_001736, L484_011993, L484_004360, L484_020814, L484_012630, L484_027083, L484_002067, L484_008161, L484_018463, L484_023302, L484_024564, L484_018131, L484_017531, L484_022918, L484_006463, L484_027185, L484_017971, L484_008295, L484_012139, L484_020143, L484_015636, L484_014762, L484_014090, L484_019728,
L484_004745, L484_023830, L484_006583, L484_004933, L484_018505, L484_027642, L484_007772, L484_002265, L484_017385, L484_027771, L484_002556, L484_023600, L484_012078, L484_001579, L484_027842, L484_006870, L484_006984, L484_000995, L484_008331, L484_025653, L484_008252, L484_014580, L484_011448, L484_014504, L484_009028,
L484_018465, L484_006563, L484_013337, L484_026321, L484_024507, L484_006153, L484_007823, L484_014003, L484_005815, L484_015764, L484_025153, L484_017259, L484_009763, L484_015567, L484_012569, L484_024698, L484_028060, L484_024525, L484_021504, L484_008724, L484_009737, L484_007629, L484_015254, L484_024255, L484_024215,
L484_027998, L484_019243, L484_023711, L484_015211, L484_001532, L484_013483, L484_003061, L484_007343, L484_002091, L484_025505, L484_007014, L484_009511, L484_024157, L484_010678, L484_005524, L484_020654, L484_015568, L484_003855, L484_027816, L484_006185, L484_005112, L484_000398, L484_021239, L484_027770, L484_025629,
L484_021450, L484_014799, L484_015620, L484_003624, L484_013846, L484_015221, L484_025279, L484_016361, L484_019429, L484_007611, L484_018651, L484_024810, L484_026325, L484_008996, L484_028094, L484_010570, L484_021529, L484_017800, L484_002483, L484_010393, L484_023713, L484_004720, L484_009030, L484_002635, L484_009426,
L484_005475, L484_026235, L484_019607, L484_023977, L484_015478, L484_019926, L484_020852, L484_006789, L484_005296, L484_026561, L484_020678, L484_018652, L484_027041, L484_001098, L484_003830, L484_027493, L484_016600, L484_016439, L484_014223, L484_009300, L484_003253, L484_025518, L484_012576, L484_023743, L484_009390,
Retrovirus-related, L484_021751, L484_005395, L484_005359, L484_004845, L484_024385, L484_004454, L484_003317, L484_025656, L484_004691, L484_016749, L484_025397, L484_000406, L484_014079, L484_009405, L484_003589, L484_008866, L484_016561, L484_027589, L484_001923, L484_026768, L484_001890, L484_008245, L484_025863, L484_025696,
L484_025324, L484_014666, L484_018434, L484_009206, L484_023619, L484_004752, L484_025408, L484_027521, L484_003804, L484_016776, L484_008609, L484_006543, L484_012510, L484_026935, L484_013229, L484_012676, L484_009012, L484_010691, L484_007370, L484_003291, L484_012585, L484_011081, L484_006585, L484_013291, L484_001919,
L484_008527, L484_005377, L484_016917, L484_005440, L484_011807, L484_010540, L484_012344, L484_003145, L484_010918, L484_004563, L484_017982, L484_023591, L484_016653, L484_021246, L484_027245, L484_004299, L484_002530, L484_022730, L484_006822, L484_013876, L484_006058, L484_020987, L484_012146, L484_027815, L484_013529,
L484_003862, Protein, L484_002539, L484_009978, L484_026167, L484_013747, L484_003241, L484_018520, L484_026553, L484_019601, L484_026157, L484_010135, L484_007498, L484_016853, L484_019764, L484_016746, L484_014130, L484_004330, L484_009988, L484_009120, L484_013170, L484_027369, L484_008933, L484_009398, L484_006568,
L484_005685, L484_004265, L484_024345, L484_027579, L484_022198, L484_022485, L484_010964, L484_017817, L484_008604, L484_019357, L484_006528, L484_022055, L484_001694, L484_007627, L484_001340, L484_017415, L484_027028, L484_025504, L484_013548, L484_007397, L484_027651, L484_017253, L484_024270, L484_008749, L484_003632,
L484_013411, L484_019971, L484_016226, L484_007623, L484_022175, L484_026875, L484_017697, L484_022077, L484_017865, L484_015112, L484_020560, L484_001861, L484_007781, L484_027812, L484_015198, L484_014505, L484_017771, L484_006910, L484_025039, L484_015152, L484_008945, L484_011815, L484_016286, L484_017111, L484_009597,
L484_003112, L484_017835, L484_026253, L484_021612, L484_017039, L484_018775, L484_019618, L484_002920, L484_014558, L484_010153, L484_013492, L484_005537, L484_020003, L484_016210, L484_005431, L484_010190, L484_018308, L484_018675, L484_007530, L484_008345, L484_020172, L484_023142, L484_013224, L484_020758, L484_005371,
L484_015526, L484_018948, L484_007337, L484_025034, L484_016342, L484_024014, L484_014916, L484_027992, L484_011007, L484_013372, L484_020169, L484_000607, L484_026262, L484_003202, L484_012238, L484_023378, L484_017067, L484_009361, L484_010932, L484_024298, L484_020377, L484_001922, L484_015416, L484_008423, L484_006537,
L484_017146, L484_020266, L484_026921, L484_008937, L484_006736, L484_006225, L484_013854, L484_001482, L484_023806, L484_018660, L484_007048, L484_007610, L484_003972, L484_008946, L484_018970, L484_019220, L484_004311, L484_014005, L484_027128, L484_009466, L484_002050, L484_006444, L484_001748, L484_025510, L484_021629,
L484_007997, L484_011377, L484_021490, L484_002010, L484_019548, L484_014996, L484_016529, L484_005444, L484_001855, L484_020822, L484_019274, L484_006979, L484_003749, L484_003012, L484_014142, L484_002791, L484_006808, L484_001120, L484_022502, L484_005571, L484_002344, L484_023967, L484_026836, L484_014498, L484_014206,
L484_015195, L484_012487, L484_015741, L484_020403, L484_001173, L484_022196, L484_017580, L484_016640, L484_002048, L484_016516, L484_005633, L484_024672, L484_020023, L484_017418, L484_021094, L484_009368, L484_020053, L484_002852, L484_002669, L484_003288, L484_000489, L484_007944, L484_024326, L484_020122, L484_022513,
L484_016785, L484_026569, L484_021243, L484_020301, L484_019335, L484_008671, L484_008554, L484_014008, L484_015064, L484_005441, L484_016402, L484_013341, L484_015322, L484_020366, L484_027739, L484_027404, L484_017859, L484_004099, L484_004050, L484_026671, L484_005260, L484_011981, L484_001422, L484_017882, L484_025746,
L484_016032, L484_006392, L484_005601, L484_027749, L484_007291, L484_028000, L484_020028, L484_012896, L484_025821, L484_003393, L484_019108, L484_020943, L484_004684, L484_018674, L484_001034, L484_021486, L484_007060, L484_020900, L484_027416, L484_018634, L484_014678, L484_001109, L484_005398, L484_011303, L484_026752,
L484_008225, L484_003527, L484_025142, L484_002468, L484_008565, L484_028102, L484_008649, L484_014526, L484_021736, L484_025104, L484_025041, L484_000869, L484_027671, L484_013546, L484_014291, L484_020641, L484_014659, L484_004750, L484_027792, L484_004852, L484_019847, L484_015717, L484_018185, L484_012590, L484_015524,
L484_006676, L484_026207, L484_025159, L484_007405, L484_010579, L484_010828, L484_021233, L484_022222, L484_017638, L484_008957, L484_024504, L484_021440, L484_008364, L484_024317, L484_023625, L484_008514, L484_017484, L484_026284, L484_027229, L484_004347, L484_022123, L484_027985, L484_017373, L484_000282, L484_026037,
L484_012191, L484_023499, L484_013840, L484_006224, L484_008082, L484_025332, L484_003515, L484_011423, L484_000707, L484_014194, L484_002212, L484_009311, L484_013392, L484_019539, L484_022040, L484_027973, L484_004742, L484_008420, L484_013686, L484_014516, L484_020595, L484_006520, L484_001453, L484_013165, L484_019506,
L484_023980, L484_004626, L484_003877, L484_027603, L484_010185, L484_020346, L484_015018, L484_014769, L484_024789, L484_015630, L484_023771, L484_021064, L484_023297, L484_003455, L484_003460, L484_012211, L484_010848, L484_017914, L484_022489, L484_010512, L484_001272, L484_021803, L484_000736, L484_016526, L484_001184,
Chalcone, L484_006590, L484_025358, L484_025973, L484_000360, L484_024610, L484_012786, L484_025914, L484_003933, L484_025014, L484_018262, L484_009123, L484_007345, L484_007122, L484_001646, L484_017273, L484_007832, L484_012998, L484_021850, L484_022320, L484_001606, L484_006524, L484_012259, L484_027280, L484_020694,
L484_019965, L484_022581, L484_004951, L484_018364, L484_014517, L484_006290, L484_012529, L484_022806, L484_008080, L484_026667, L484_019695, L484_006636, L484_014603, L484_000207, L484_008546, L484_022996, L484_020183, L484_012403, L484_000495, L484_021712, L484_015794, L484_013204, L484_017864, L484_026432, L484_026486,
L484_014716, L484_022155, L484_011172, L484_025141, L484_027904, L484_025695, L484_017212, L484_010064, L484_020568, L484_016195, L484_003888, L484_002673, L484_021254, L484_016348, L484_002140, L484_017444, L484_013448, L484_003644, L484_025123, L484_026920, L484_005595, L484_012708, L484_012031, L484_003612, L484_019048,
L484_014425, L484_016517, L484_013778, L484_009128, L484_008450, L484_027130, L484_004715, L484_008755, L484_026787, L484_012239, L484_021938, L484_003287, L484_004301, L484_012762, L484_003791, L484_006867, L484_008111, L484_011749, L484_005152, L484_015589, L484_020700, L484_016595, L484_000475, L484_024225, L484_024833,
L484_016212, L484_024228, L484_004942, L484_020807, L484_020347, L484_014985, L484_019051, L484_011211, L484_020006, L484_018094, L484_021902, L484_025300, L484_023807, L484_006232, L484_012051, L484_018502, L484_014784, L484_022503, L484_020050, L484_011329, L484_020173, L484_011136, L484_003779, L484_017960, L484_000956,
L484_011406, L484_004212, L484_024820, L484_009404, L484_008174, L484_022854, L484_004538, L484_013555, L484_018653, L484_008143, L484_027814, L484_023952, L484_023301, L484_014426, L484_008178, L484_013580, L484_025055, L484_027567, L484_026203, L484_015650, L484_003089, L484_008800, L484_002888, L484_007630, L484_012960,
L484_002221, L484_020322, L484_017390, L484_026019, L484_009441, L484_005161, L484_010729, L484_013302, L484_018253, L484_024072, L484_004699, L484_009164, L484_027064, L484_009064, L484_009727, L484_021313, L484_012651, L484_006795, L484_016270, L484_020878, L484_010685, L484_026208, L484_006011, L484_014454, L484_024709,
L484_000060, L484_021779, L484_002049, L484_021619, L484_004295, L484_021290, L484_017526, L484_020062, L484_018385, L484_008998, L484_013663, L484_005564, L484_026418, L484_009344, L484_027782, L484_024949, L484_026689, L484_003820, L484_013318, L484_015737, L484_023744, L484_017799, L484_019014, L484_015431, L484_019531,
L484_003069, L484_001491, L484_026002, L484_013586, L484_023420, L484_026722, L484_016200, L484_011267, L484_008109, L484_025796, L484_015339, L484_013742, L484_009413, L484_003203, L484_006187, L484_017366, L484_016092, L484_017326, L484_006506, L484_020184, L484_019065, L484_017524, L484_008231, L484_008587, L484_003473,
L484_009854, L484_001300, L484_013232, L484_015884, L484_016218, L484_005460, L484_012649, L484_022342, L484_013003, L484_020108, L484_017678, L484_003743, L484_016691, L484_012479, L484_008461, L484_009162, L484_015671, L484_024634, L484_009887, L484_016285, L484_015164, L484_016325, L484_021134, L484_016698, L484_008195,
L484_022304, L484_012210, L484_022032, L484_001806, L484_023597, L484_012399, L484_011952, L484_023244, L484_004067, L484_011820, L484_012817, L484_017519, L484_026981, L484_015207, L484_015104, L484_015075, L484_002837, L484_024664, L484_012570, L484_016720, L484_013657, L484_014532, L484_020146, L484_002047, L484_026022,
L484_023284, L484_005271, L484_027380, L484_010039, L484_014467, L484_018270, L484_014952, L484_018627, L484_009168, L484_007621, L484_017376, L484_010542, L484_014156, L484_023167, L484_020503, L484_026611, L484_006424, L484_020805, L484_011630, L484_009087, L484_007812, L484_001024, L484_011837, L484_013807, L484_014169,
L484_014810, L484_002685, L484_002224, L484_004968, L484_019488, L484_007080, L484_010524, L484_008754, L484_024095, L484_022014, L484_021002, L484_006635, L484_015053, L484_004252, L484_007830, L484_006296, L484_002257, L484_011927, L484_019306, L484_010887, L484_010407, L484_010586, L484_024643, L484_019984, L484_023209,
L484_000097, L484_003681, L484_001447, L484_024053, L484_010444, L484_013979, L484_019083, L484_005361, L484_026781, L484_020643, L484_008264, L484_005322, L484_021708, L484_017198, L484_010416, L484_016807, L484_026383, L484_007030, L484_010782, L484_025679, L484_006242, L484_001041, L484_018247, L484_012438, L484_011949,
L484_020767, L484_024289, L484_015739, L484_009589, L484_024602, L484_009083, L484_010969, L484_022985, L484_003552, L484_009237, L484_026835, L484_000987, L484_011666, L484_021852, L484_024691, L484_016510, L484_021942, L484_027132, L484_019963, L484_009420, L484_024997, L484_003039, L484_017647, L484_025110, L484_004661,
L484_021343, L484_012591, L484_023984, L484_017128, L484_016193, L484_006527, L484_006360, L484_007138, L484_006203, L484_017980, L484_011141, L484_014778, L484_019842, L484_006812, L484_002416, L484_001909, L484_011402, L484_023046, L484_012490, L484_016387, L484_003031, L484_016692, L484_003729, L484_013103, L484_019422,
L484_006063, L484_005673, L484_003867, L484_027538, L484_003072, L484_006608, L484_014207, L484_005796, L484_009585, L484_007724, L484_013759, L484_017003, L484_001327, L484_015125, L484_027640, L484_008539, L484_008917, L484_017057, L484_016431, L484_002936, L484_019031, L484_019127, L484_007084, L484_013859, L484_022942,
L484_000726, L484_026280, L484_027263, L484_021459, L484_019322, L484_006274, L484_007501, L484_021791, L484_024910, L484_004701, L484_010473, L484_021000, L484_016657, L484_017788, L484_024891, L484_009016, L484_010957, L484_004160, L484_027074, L484_015944, L484_014024, L484_010210, L484_003801, L484_011369, L484_021092,
L484_001048, L484_006307, L484_016313, L484_004041, L484_014733, L484_004336, L484_008880, L484_015915, L484_000639, L484_006609, L484_005664, L484_005963, L484_002680, L484_002282, L484_004657, L484_004306, L484_008682, L484_022663, L484_014383, L484_000632, L484_023222, L484_009826, L484_015031, L484_006961, L484_019372,
L484_008044, L484_001055, L484_001704, L484_003911, L484_002728, L484_001038, L484_026718, L484_016341, L484_003029, L484_007719, L484_013987, L484_013352, L484_013034, L484_025343, L484_014899, L484_027048, L484_019535, L484_024921, L484_007365, L484_007563, L484_018196, L484_014334, L484_016937, L484_010010, L484_021841,
L484_012200, L484_024476, L484_001772, L484_023596, L484_003047, L484_004045, L484_003882, L484_019626, L484_016791, L484_015558, L484_023254, L484_000592, L484_002497, L484_011714, L484_011286, L484_013132, L484_018841, L484_011324, L484_018692, L484_020688, L484_010493, L484_017353, L484_012322, L484_028095, L484_012455,
L484_003507, L484_026613, L484_008237, L484_023332, L484_019362, L484_024968, L484_021105, L484_002192, L484_027327, L484_017862, L484_024859, L484_008569, L484_004943, L484_002997, L484_008240, L484_027055, L484_025031, L484_014262, L484_009005, L484_013087, L484_028010, L484_020663, L484_018898, L484_010255, L484_001196,
L484_008340, L484_007069, L484_020914, L484_026093, L484_025295, L484_006610, L484_020488, L484_019037, L484_003944, L484_015645, L484_002507, L484_023500, L484_026107, L484_002284, L484_011287, L484_026599, L484_012540, L484_004760, L484_027944, L484_013517, L484_005808, L484_024393, L484_000493, L484_011889, L484_007740,
Triosephosphate, L484_013031, L484_019419, L484_009608, L484_026834, L484_005576, L484_009660, L484_008011, L484_024650, L484_017439, G-type, L484_022226, L484_027391, L484_019437, L484_021234, L484_000151, L484_008436, L484_007127, L484_024772, L484_020867, L484_026127, L484_021394, L484_011005, L484_018462, L484_015711,
L484_004322, L484_009567, L484_021509, L484_022444, L484_027233, L484_011017, L484_011738, L484_002848, L484_013812, L484_024110, L484_013241, L484_014998, L484_008572, L484_002628, L484_004340, L484_011425, L484_005830, L484_017489, L484_001023, L484_000286, L484_025042, L484_016300, L484_023143, L484_020667, L484_011637,
L484_024444, L484_025243, L484_017308, L484_003345, L484_024054, L484_009001, L484_017857, L484_002238, L484_007878, L484_015732, L484_011456, L484_010345, L484_002978, L484_015157, L484_022144, L484_001395, L484_027191, L484_011752, L484_015781, L484_025874, L484_008557, L484_010548, L484_027647, L484_024018, L484_017612,
L484_023374, L484_019915, L484_015676, L484_014494, L484_018002, L484_000710, L484_001301, L484_020271, TMV, L484_006056, L484_024436, L484_014158, L484_024337, L484_013004, L484_011031, L484_014308, L484_015563, L484_008518, L484_023568, L484_010845, L484_024450, L484_003389, L484_025670, L484_020724, L484_015688,
L484_014292, L484_016967, UDP-glycosyltransferase, L484_025516, L484_010143, L484_010380, L484_019526, L484_011307, L484_021635, L484_017803, L484_019054, L484_026221, L484_012219, L484_011920, L484_027387, L484_012129, L484_019765, L484_008317, L484_006223, L484_007046, L484_019341, L484_011992, L484_001654, L484_026704, L484_014170,
L484_008374, L484_024703, L484_005231, L484_008586, L484_022615, L484_010238, L484_015453, L484_007154, L484_021914, L484_019376, L484_005419, L484_020443, L484_022642, L484_005411, L484_010161, L484_011494, L484_027769, L484_010897, L484_005216, L484_000296, L484_004560, CTD, L484_015359, L484_006765, L484_012552,
L484_009326, L484_022111, L484_016715, L484_027580, L484_019754, L484_015823, L484_023116, L484_004790, L484_022871, L484_008035, L484_001706, L484_011847, L484_001949, L484_018287, L484_019911, L484_011103, L484_013212, L484_018418, L484_014155, L484_019677, L484_005192, L484_021469, L484_000805, L484_027188, 60S,
L484_014089, L484_020829, L484_012828, L484_001045, L484_016119, L484_023641, L484_022247, L484_020997, L484_022750, L484_020253, L484_021860, L484_027751, L484_017268, L484_000885, L484_001018, L484_022972, L484_015922, L484_004571, L484_011171, L484_000187, L484_024263, L484_007914, L484_022582, L484_014734, L484_004746,
L484_024539, L484_001693, L484_004947, L484_025509, L484_000212, L484_021153, L484_010455, L484_018633, L484_019030, L484_024958, L484_025991, L484_012659, L484_002657, L484_026446, L484_009875, L484_023295, L484_026800, L484_003130, L484_027695, L484_002835, L484_006202, L484_006219, L484_005234, L484_022504, L484_007746,
L484_011187, L484_020131, L484_001988, L484_007416, L484_017608, L484_014181, L484_004782, L484_024621, L484_021782, L484_009898, L484_016768, L484_010606, L484_008521, L484_023947, L484_020073, L484_003641, L484_018662, L484_004665, L484_011745, L484_025372, L484_000329, L484_015540, L484_026622, L484_017319, L484_004584,
L484_001150, L484_011496, L484_009018, L484_015894, L484_027830, L484_021834, L484_012321, L484_004772, L484_001311, L484_011786, L484_010780, L484_014256, L484_026923, L484_011941, L484_006727, L484_021892, L484_001347, L484_020010, L484_019000, L484_004423, L484_024144, L484_016296, L484_014435, L484_013745, Cytochrome,
L484_010562, L484_017955, L484_003665, L484_007205, L484_018559, L484_027560, L484_028015, L484_007076, L484_006613, L484_013748, L484_027277, L484_016733, L484_008363, L484_000284, L484_022746, L484_011814, L484_006619, L484_016602, L484_008036, L484_023729, L484_005220, L484_022169, L484_017776, L484_022734, L484_001364,
L484_019451, L484_006588, L484_006165, L484_013071, L484_000808, L484_018429, L484_000682, L484_010275, L484_024975, L484_015436, L484_026793, L484_011297, L484_015163

Regulon: L484_008599 targets
